Organism: Saccharomyces cerevisiae x Saccharomyces kudriavzevii VIN7. Proteins placed by automatic annotation (unreviewed entries).

Sub-pathway: L-glutamate from 2-oxoglutarate and L-glutamine (NAD(+) route)
Step 1 of 1: glutamate synthase (NADH) (EC 1.4.1.14). Genes: VIN7_5990 (H0GS76)
  2 L-glutamate + NAD(+) = L-glutamine + 2-oxoglutarate + NADH + H(+) [RHEA:13753]

Pathway: L-glutamate biosynthesis via GLT pathway (amino-acid biosynthesis) in Saccharomyces cerevisiae x Saccharomyces kudriavzevii VIN7.
